A KEGG organism pathway
Organism: Anopheles gambiae (malaria mosquito) (Eukaryotes > Animals > Insects > Diptera)
Genes are placed on KEGG's reference pathway by orthology. The organism may not use every step.

## Reaction sequence 1
1) L-Ornithine <=> L-Glutamate 5-semialdehyde. L-Ornithine + 2-Oxoglutarate <=> L-Glutamate 5-semialdehyde + L-Glutamate (R00667, EC 2.6.1.13). Catalysed by ornithine--oxo-acid transaminase: Oat (1278432).
2) L-Glutamate 5-semialdehyde <=> (S)-1-Pyrroline-5-carboxylate. L-Glutamate 5-semialdehyde <=> (S)-1-Pyrroline-5-carboxylate + H2O (R03314). Non-enzymatic.
3) (S)-1-Pyrroline-5-carboxylate <=> L-Proline. L-Proline + NAD+ <=> (S)-1-Pyrroline-5-carboxylate + NADH + H+ (R01248, EC 1.5.1.2). Catalysed by pyrroline-5-carboxylate reductase: P5cr (1273661), P5cr-2 (1275834). Alternatively: L-Proline + NADP+ <=> (S)-1-Pyrroline-5-carboxylate + NADPH + H+ (R01251, EC 1.5.1.2). Catalysed by pyrroline-5-carboxylate reductase: P5cr, P5cr-2.
4) L-Proline => (S)-1-Pyrroline-5-carboxylate. L-Proline + Quinone <=> (S)-1-Pyrroline-5-carboxylate + Hydroquinone (R01253, EC 1.5.5.2). Catalysed by proline dehydrogenase: slgA (1271596).

## Reaction sequence 2
1) L-Glutamate => L-Glutamyl 5-phosphate. ATP + L-Glutamate <=> ADP + L-Glutamyl 5-phosphate (R00239, EC 2.7.2.11). Catalysed by delta-1-pyrroline-5-carboxylate synthetase: P5CS (1273445).
2) L-Glutamyl 5-phosphate => L-Glutamate 5-semialdehyde. L-Glutamate 5-semialdehyde + Orthophosphate + NADP+ <=> L-Glutamyl 5-phosphate + NADPH + H+ (R03313, EC 1.2.1.41). Catalysed by delta-1-pyrroline-5-carboxylate synthetase: P5CS.
3) L-Glutamate 5-semialdehyde <=> (S)-1-Pyrroline-5-carboxylate. L-Glutamate 5-semialdehyde <=> (S)-1-Pyrroline-5-carboxylate + H2O (R03314). Non-enzymatic.
4) (S)-1-Pyrroline-5-carboxylate <=> L-Proline. Reaction R01251 (P5cr, P5cr-2), as in step 3 of reaction sequence 1.

## Reaction sequence 3
1) L-Arginine => L-Ornithine. L-Arginine + H2O <=> L-Ornithine + Urea (R00551, EC 3.5.3.1). Catalysed by arginase: arg (1275644).
2) L-Ornithine => Putrescine. L-Ornithine <=> Putrescine + CO2 (R00670, EC 4.1.1.17). Catalysed by ornithine decarboxylase: 1280386, 1280840, 1280842, 1280843, 133393385, 4577605.

## Reaction sequence 4 (genes listed for only part of it)
1) Putrescine => N-Acetylputrescine. Reaction R01156. No gene is listed for this step.
2) N-Acetylputrescine => N4-Acetylaminobutanal. N-Acetylputrescine + H2O + Oxygen <=> N4-Acetylaminobutanal + Ammonia + Hydrogen peroxide (R04025, EC 1.4.3.4). Catalysed by monoamine oxidase: shps (4577573).
3) N4-Acetylaminobutanal => 4-Acetamidobutanoate. N4-Acetylaminobutanal + NAD+ + H2O <=> 4-Acetamidobutanoate + NADH + H+ (R05050, EC 1.2.1.3). Catalysed by aldehyde dehydrogenase (NAD+): 1274242, Aldh (1274323), 1279360; aldehyde dehydrogenase family 7 member A1: Aldh7A1 (1277397).
4) 4-Acetamidobutanoate => 4-Aminobutanoate. Reaction R01987. No gene is listed for this step.

## Reaction sequence 5 (genes listed for only part of it)
1) L-Arginine => Agmatine. Reaction R00566. No gene is listed for this step.
2) Agmatine => Putrescine. Reaction R01157. No gene is listed for this step.
3) New starting compound: S-Adenosyl-L-methionine => S-Adenosylmethioninamine. S-Adenosyl-L-methionine + H+ <=> S-Adenosylmethioninamine + CO2 (R00178, EC 4.1.1.50). Catalysed by S-adenosylmethionine decarboxylase: SamDC (1278992).
4) S-Adenosylmethioninamine + Putrescine => Spermidine. S-Adenosylmethioninamine + Putrescine <=> 5'-Methylthioadenosine + Spermidine (R01920, EC 2.5.1.16). Catalysed by spermidine synthase: SpdS (1270799).

## Further reactions
* L-Glutamate 5-semialdehyde => L-Glutamate. L-Glutamate 5-semialdehyde + NADP+ + H2O <=> L-Glutamate + NADPH + H+ (R13148, EC 1.2.1.88). Catalysed by 1-pyrroline-5-carboxylate dehydrogenase: P5CDh1 (1274512).
* L-Arginine => L-Arginine phosphate. ATP + L-Arginine <=> ADP + L-Arginine phosphate (R00554, EC 2.7.3.3). Catalysed by arginine kinase: 1281083, 1268213.
* L-Arginine => N(omega)-Hydroxyarginine. L-Arginine + Oxygen + NADPH + H+ <=> N(omega)-Hydroxyarginine + NADP+ + H2O (R00558, EC 1.14.13.39). Catalysed by nitric-oxide synthase, brain: Nos (1277726).
* N(omega)-Hydroxyarginine => Nitric oxide. NADPH + 2 N(omega)-Hydroxyarginine + 2 Oxygen + H+ <=> NADP+ + 2 Nitric oxide + 2 L-Citrulline + 2 H2O (R00111, EC 1.14.13.39). Catalysed by nitric-oxide synthase, brain: Nos.
* 4-Aminobutanoate => Homocarnosine. Homocarnosine + H2O <=> 4-Aminobutanoate + L-Histidine (R01992, EC 3.4.13.18). Catalysed by cytosolic nonspecific dipeptidase: Cndp2 (1269609).
* 4-Aminobutyraldehyde => 4-Aminobutanoate. 4-Aminobutyraldehyde + NADP+ + H2O <=> 4-Aminobutanoate + NADPH + H+ (R01986, EC 1.2.1.3). Catalysed by aldehyde dehydrogenase (NAD+): 1274242, Aldh, 1279360; aldehyde dehydrogenase family 7 member A1: Aldh7A1.
* 4-Aminobutyraldehyde => 4-Aminobutanoate. 4-Aminobutyraldehyde + NAD+ + H2O <=> 4-Aminobutanoate + NADH + H+ (R02549, EC 1.2.1.3). Catalysed by aldehyde dehydrogenase (NAD+): 1274242, Aldh, 1279360; aldehyde dehydrogenase family 7 member A1: Aldh7A1.
* Putrescine => N-Acetylputrescine. Acetyl-CoA + Putrescine <=> CoA + N-Acetylputrescine (R01154, EC 2.3.1.57). Catalysed by diamine N-acetyltransferase: 1269322.
* S-Adenosylmethioninamine + Spermidine => Spermine. S-Adenosylmethioninamine + Spermidine <=> 5'-Methylthioadenosine + Spermine (R02869, EC 2.5.1.22). Catalysed by spermine synthase: Sms (1276036).
* Spermine => Spermidine. Spermine + Oxygen + H2O <=> Spermidine + 3-Aminopropanal + Hydrogen peroxide (R09076, EC 1.5.3.16). Catalysed by spermine oxidase: 1273350, 5666919, 1270090, 4576194, 4576202.
* L-Glutamate 5-semialdehyde => L-Glutamate. L-Glutamate 5-semialdehyde + NAD+ + H2O <=> L-Glutamate + NADH + H+ (R00245, EC 1.2.1.88). Catalysed by 1-pyrroline-5-carboxylate dehydrogenase: P5CDh1.
* (S)-1-Pyrroline-5-carboxylate => L-Glutamate. (S)-1-Pyrroline-5-carboxylate + NAD+ + 2 H2O <=> L-Glutamate + NADH + H+ (R00707, EC 1.2.1.88). Catalysed by 1-pyrroline-5-carboxylate dehydrogenase: P5CDh1.
* L-Proline => Hydroxyproline. L-Proline + 2-Oxoglutarate + Oxygen <=> Hydroxyproline + Succinate + CO2 (R01252, EC 1.14.11.2). Catalysed by prolyl 4-hydroxylase: 11175732, 1270466, 4577387.
* L-1-Pyrroline-3-hydroxy-5-carboxylate => Hydroxyproline. Hydroxyproline + NAD+ <=> L-1-Pyrroline-3-hydroxy-5-carboxylate + NADH + H+ (R03291, EC 1.5.1.2). Catalysed by pyrroline-5-carboxylate reductase: P5cr, P5cr-2.
* L-1-Pyrroline-3-hydroxy-5-carboxylate => Hydroxyproline. Hydroxyproline + NADP+ <=> L-1-Pyrroline-3-hydroxy-5-carboxylate + NADPH + H+ (R03293, EC 1.5.1.2). Catalysed by pyrroline-5-carboxylate reductase: P5cr, P5cr-2.
* L-4-Hydroxyglutamate semialdehyde => L-erythro-4-Hydroxyglutamate. L-erythro-4-Hydroxyglutamate + NADH + H+ <=> L-4-Hydroxyglutamate semialdehyde + NAD+ + H2O (R05051, EC 1.2.1.88). Catalysed by 1-pyrroline-5-carboxylate dehydrogenase: P5CDh1.
* L-erythro-4-Hydroxyglutamate => (4R)-4-Hydroxy-2-oxoglutarate. L-erythro-4-Hydroxyglutamate + 2-Oxoglutarate <=> (4R)-4-Hydroxy-2-oxoglutarate + L-Glutamate (R05052, EC 2.6.1.1). Catalysed by aspartate aminotransferase, cytoplasmic: Got1 (1273967); aspartate aminotransferase, mitochondrial: Got2 (1279074).
* L-1-Pyrroline-3-hydroxy-5-carboxylate => L-erythro-4-Hydroxyglutamate. L-1-Pyrroline-3-hydroxy-5-carboxylate + NAD+ + 2 H2O <=> L-erythro-4-Hydroxyglutamate + NADH + H+ (R04444, EC 1.2.1.88). Catalysed by 1-pyrroline-5-carboxylate dehydrogenase: P5CDh1.
* L-1-Pyrroline-3-hydroxy-5-carboxylate => L-erythro-4-Hydroxyglutamate. L-1-Pyrroline-3-hydroxy-5-carboxylate + NADP+ + 2 H2O <=> L-erythro-4-Hydroxyglutamate + NADPH + H+ (R04445, EC 1.2.1.88). Catalysed by 1-pyrroline-5-carboxylate dehydrogenase: P5CDh1.
* D-Proline => 1-Pyrroline-2-carboxylate. D-Proline + Oxygen <=> 1-Pyrroline-2-carboxylate + Hydrogen peroxide (R02894, EC 1.4.3.3). Catalysed by D-amino-acid oxidase: Daao2 (1282047), 1282066.
* Peptide => L-Proline. Peptide + H2O <=> L-Proline + Peptide (R00135, EC 3.4.11.5). Catalysed by cytosol aminopeptidase: 1278052, 1281173, 1271603.

Name of this pathway: Arginine and proline metabolism - Anopheles gambiae (malaria mosquito)
KEGG pathway aga00330
Class: Metabolism > Amino acid metabolism

## Modules complete in this genome
* Polyamine biosynthesis, arginine => ornithine => putrescine (M00134)
* GABA biosynthesis, eukaryotes, putrescine => GABA (M00135)
* Proline biosynthesis, glutamate => proline (M00015)
* Proline degradation, proline => glutamate (M00970)
* Proline metabolism (M00972)
